D-alanine biosynthesis in Lysobacter daejeonensis GH1-9

Class: Amino-acid biosynthesis. Proteins placed by automatic annotation (unreviewed entries).

Sub-pathway: D-alanine from L-alanine
Step 1 of 1: alanine racemase (EC 5.1.1.1). Genes: alr (N800_11070, A0A0A0ERK7)
  L-alanine = D-alanine [RHEA:20249]
